# Fatty acid biosynthesis - Treponema parvum
KEGG pathway tpav00061
Organism: Treponema parvum (Prokaryotes > Bacteria > Spirochaetota > Treponema)
Derived from the reference map by orthology, which does not show that the pathway is active here.
Class: Metabolism > Lipid metabolism

Fatty acid biosynthesis, elongation (module M00083, complete in this genome):
(1) Acetyl-[acyl-carrier protein] + Malonyl-[acyl-carrier protein] => Acetoacetyl-[acp]. Acetyl-[acyl-carrier protein] + Malonyl-[acyl-carrier protein] <=> Acetoacetyl-[acp] + CO2 + Acyl-carrier protein (R04355, EC 2.3.1.179). Catalysed by 3-oxoacyl-[acyl-carrier-protein] synthase II: fabF (HRQ91_02030).
(2) Acetoacetyl-[acp] <=> (3R)-3-Hydroxybutanoyl-[acyl-carrier protein]. (3R)-3-Hydroxybutanoyl-[acyl-carrier protein] + NADP+ <=> Acetoacetyl-[acp] + NADPH + H+ (R04533, EC 1.1.1.100). Catalysed by 3-oxoacyl-[acyl-carrier protein] reductase: HRQ91_01020, fabG (HRQ91_02025), fabG (HRQ91_02230).
(3) (3R)-3-Hydroxybutanoyl-[acyl-carrier protein] <=> But-2-enoyl-[acyl-carrier protein]. (3R)-3-Hydroxybutanoyl-[acyl-carrier protein] <=> But-2-enoyl-[acyl-carrier protein] + H2O (R04428, EC 4.2.1.59). Catalysed by 3-hydroxyacyl-[acyl-carrier-protein] dehydratase: fabZ (HRQ91_02035).
(4) But-2-enoyl-[acyl-carrier protein] <=> Butyryl-[acp]. Butyryl-[acp] + NAD+ <=> But-2-enoyl-[acyl-carrier protein] + NADH + H+ (R04429, EC 1.3.1.9). Catalysed by enoyl-[acyl-carrier protein] reductase / trans-2-enoyl-CoA reductase (NAD+): HRQ91_10585.
(5) Butyryl-[acp] + Malonyl-[acyl-carrier protein] => 3-Oxohexanoyl-[acp]. Butyryl-[acp] + Malonyl-[acyl-carrier protein] <=> 3-Oxohexanoyl-[acp] + CO2 + Acyl-carrier protein (R04952, EC 2.3.1.179). Catalysed by 3-oxoacyl-[acyl-carrier-protein] synthase II: fabF.
(6) 3-Oxohexanoyl-[acp] <=> (3R)-3-Hydroxyhexanoyl-[acyl-carrier protein]. (3R)-3-Hydroxyhexanoyl-[acyl-carrier protein] + NADP+ <=> 3-Oxohexanoyl-[acp] + NADPH + H+ (R04953, EC 1.1.1.100). Catalysed by 3-oxoacyl-[acyl-carrier protein] reductase: HRQ91_01020, fabG.
(7) (3R)-3-Hydroxyhexanoyl-[acyl-carrier protein] <=> trans-Hex-2-enoyl-[acp]. (3R)-3-Hydroxyhexanoyl-[acyl-carrier protein] <=> trans-Hex-2-enoyl-[acp] + H2O (R04954, EC 4.2.1.59). Catalysed by 3-hydroxyacyl-[acyl-carrier-protein] dehydratase: fabZ.
(8) trans-Hex-2-enoyl-[acp] <=> Hexanoyl-[acp]. Hexanoyl-[acp] + NAD+ <=> trans-Hex-2-enoyl-[acp] + NADH + H+ (R04955, EC 1.3.1.9). Catalysed by enoyl-[acyl-carrier protein] reductase / trans-2-enoyl-CoA reductase (NAD+): HRQ91_10585.
(9) Hexanoyl-[acp] + Malonyl-[acyl-carrier protein] => 3-Oxooctanoyl-[acp]. Hexanoyl-[acp] + Malonyl-[acyl-carrier protein] <=> 3-Oxooctanoyl-[acp] + CO2 + Acyl-carrier protein (R04957, EC 2.3.1.179). Catalysed by 3-oxoacyl-[acyl-carrier-protein] synthase II: fabF.
(10) 3-Oxooctanoyl-[acp] <=> (3R)-3-Hydroxyoctanoyl-[acyl-carrier protein]. (3R)-3-Hydroxyoctanoyl-[acyl-carrier protein] + NADP+ <=> 3-Oxooctanoyl-[acp] + NADPH + H+ (R04536, EC 1.1.1.100). Catalysed by 3-oxoacyl-[acyl-carrier protein] reductase: HRQ91_01020, fabG.
(11) (3R)-3-Hydroxyoctanoyl-[acyl-carrier protein] <=> trans-Oct-2-enoyl-[acp]. (3R)-3-Hydroxyoctanoyl-[acyl-carrier protein] <=> trans-Oct-2-enoyl-[acp] + H2O (R04537, EC 4.2.1.59). Catalysed by 3-hydroxyacyl-[acyl-carrier-protein] dehydratase: fabZ.
(12) trans-Oct-2-enoyl-[acp] <=> Octanoyl-[acp]. Octanoyl-[acp] + NAD+ <=> trans-Oct-2-enoyl-[acp] + NADH + H+ (R04958, EC 1.3.1.9). Catalysed by enoyl-[acyl-carrier protein] reductase / trans-2-enoyl-CoA reductase (NAD+): HRQ91_10585.
(13) Octanoyl-[acp] + Malonyl-[acyl-carrier protein] => 3-Oxodecanoyl-[acp]. Octanoyl-[acp] + Malonyl-[acyl-carrier protein] <=> 3-Oxodecanoyl-[acp] + CO2 + Acyl-carrier protein (R04960, EC 2.3.1.179). Catalysed by 3-oxoacyl-[acyl-carrier-protein] synthase II: fabF.
(14) 3-Oxodecanoyl-[acp] <=> (3R)-3-Hydroxydecanoyl-[acyl-carrier protein]. (3R)-3-Hydroxydecanoyl-[acyl-carrier protein] + NADP+ <=> 3-Oxodecanoyl-[acp] + NADPH (R04534, EC 1.1.1.100). Catalysed by 3-oxoacyl-[acyl-carrier protein] reductase: HRQ91_01020, fabG.
(15) (3R)-3-Hydroxydecanoyl-[acyl-carrier protein] <=> trans-Dec-2-enoyl-[acp]. (3R)-3-Hydroxydecanoyl-[acyl-carrier protein] <=> trans-Dec-2-enoyl-[acp] + H2O (R04535, EC 4.2.1.59). Catalysed by 3-hydroxyacyl-[acyl-carrier-protein] dehydratase: fabZ.
(16) trans-Dec-2-enoyl-[acp] <=> Decanoyl-[acp]. Decanoyl-[acp] + NAD+ <=> trans-Dec-2-enoyl-[acp] + NADH + H+ (R04961, EC 1.3.1.9). Catalysed by enoyl-[acyl-carrier protein] reductase / trans-2-enoyl-CoA reductase (NAD+): HRQ91_10585.
(17) Decanoyl-[acp] + Malonyl-[acyl-carrier protein] => 3-Oxododecanoyl-[acp]. Decanoyl-[acp] + Malonyl-[acyl-carrier protein] <=> 3-Oxododecanoyl-[acp] + CO2 + Acyl-carrier protein (R04963, EC 2.3.1.179). Catalysed by 3-oxoacyl-[acyl-carrier-protein] synthase II: fabF.
(18) 3-Oxododecanoyl-[acp] <=> (3R)-3-Hydroxydodecanoyl-[acyl-carrier protein]. (3R)-3-Hydroxydodecanoyl-[acyl-carrier protein] + NADP+ <=> 3-Oxododecanoyl-[acp] + NADPH + H+ (R04964, EC 1.1.1.100). Catalysed by 3-oxoacyl-[acyl-carrier protein] reductase: HRQ91_01020, fabG.
(19) (3R)-3-Hydroxydodecanoyl-[acyl-carrier protein] <=> trans-Dodec-2-enoyl-[acp]. (3R)-3-Hydroxydodecanoyl-[acyl-carrier protein] <=> trans-Dodec-2-enoyl-[acp] + H2O (R04965, EC 4.2.1.59). Catalysed by 3-hydroxyacyl-[acyl-carrier-protein] dehydratase: fabZ.
(20) trans-Dodec-2-enoyl-[acp] <=> Dodecanoyl-[acyl-carrier protein]. Dodecanoyl-[acyl-carrier protein] + NAD+ <=> trans-Dodec-2-enoyl-[acp] + NADH + H+ (R04724, EC 1.3.1.9). Catalysed by enoyl-[acyl-carrier protein] reductase / trans-2-enoyl-CoA reductase (NAD+): HRQ91_10585.
(21) Dodecanoyl-[acyl-carrier protein] + Malonyl-[acyl-carrier protein] => 3-Oxotetradecanoyl-[acp]. Dodecanoyl-[acyl-carrier protein] + Malonyl-[acyl-carrier protein] <=> 3-Oxotetradecanoyl-[acp] + CO2 + Acyl-carrier protein (R04726, EC 2.3.1.179). Catalysed by 3-oxoacyl-[acyl-carrier-protein] synthase II: fabF.
(22) 3-Oxotetradecanoyl-[acp] <=> (3R)-3-Hydroxytetradecanoyl-[acyl-carrier protein]. (3R)-3-Hydroxytetradecanoyl-[acyl-carrier protein] + NADP+ <=> 3-Oxotetradecanoyl-[acp] + NADPH + H+ (R04566, EC 1.1.1.100). Catalysed by 3-oxoacyl-[acyl-carrier protein] reductase: HRQ91_01020, fabG.
(23) (3R)-3-Hydroxytetradecanoyl-[acyl-carrier protein] <=> trans-Tetradec-2-enoyl-[acp]. (3R)-3-Hydroxytetradecanoyl-[acyl-carrier protein] <=> trans-Tetradec-2-enoyl-[acp] + H2O (R04568, EC 4.2.1.59). Catalysed by 3-hydroxyacyl-[acyl-carrier-protein] dehydratase: fabZ.
(24) trans-Tetradec-2-enoyl-[acp] <=> Tetradecanoyl-[acp]. Tetradecanoyl-[acp] + NAD+ <=> trans-Tetradec-2-enoyl-[acp] + NADH + H+ (R04966, EC 1.3.1.9). Catalysed by enoyl-[acyl-carrier protein] reductase / trans-2-enoyl-CoA reductase (NAD+): HRQ91_10585.
(25) Tetradecanoyl-[acp] + Malonyl-[acyl-carrier protein] => 3-Oxohexadecanoyl-[acp]. Tetradecanoyl-[acp] + Malonyl-[acyl-carrier protein] <=> 3-Oxohexadecanoyl-[acp] + CO2 + Acyl-carrier protein (R04968, EC 2.3.1.179). Catalysed by 3-oxoacyl-[acyl-carrier-protein] synthase II: fabF.
(26) 3-Oxohexadecanoyl-[acp] <=> (3R)-3-Hydroxypalmitoyl-[acyl-carrier protein]. (3R)-3-Hydroxypalmitoyl-[acyl-carrier protein] + NADP+ <=> 3-Oxohexadecanoyl-[acp] + NADPH + H+ (R04543, EC 1.1.1.100). Catalysed by 3-oxoacyl-[acyl-carrier protein] reductase: HRQ91_01020, fabG.
(27) (3R)-3-Hydroxypalmitoyl-[acyl-carrier protein] <=> trans-Hexadec-2-enoyl-[acp]. (3R)-3-Hydroxypalmitoyl-[acyl-carrier protein] <=> trans-Hexadec-2-enoyl-[acp] + H2O (R04544, EC 4.2.1.59). Catalysed by 3-hydroxyacyl-[acyl-carrier-protein] dehydratase: fabZ.
(28) trans-Hexadec-2-enoyl-[acp] <=> Hexadecanoyl-[acp]. Hexadecanoyl-[acp] + NAD+ <=> trans-Hexadec-2-enoyl-[acp] + NADH + H+ (R04969, EC 1.3.1.9). Catalysed by enoyl-[acyl-carrier protein] reductase / trans-2-enoyl-CoA reductase (NAD+): HRQ91_10585.

Further reactions:
Malonyl-CoA => Malonyl-[acyl-carrier protein]. Malonyl-CoA + Acyl-carrier protein <=> CoA + Malonyl-[acyl-carrier protein] (R01626, EC 2.3.1.39). Catalysed by [acyl-carrier-protein] S-malonyltransferase: HRQ91_02020.
Hexadecanoic acid => Palmitoyl-CoA. ATP + Hexadecanoic acid + CoA <=> AMP + Palmitoyl-CoA + Diphosphate (R01280, EC 6.2.1.3). Catalysed by long-chain-fatty-acid---CoA ligase: HRQ91_10610, HRQ91_11420, HRQ91_06520, HRQ91_06525.
Acyl-[acyl-carrier protein] + Malonyl-[acyl-carrier protein] => 3-Oxoacyl-[acyl-carrier protein]. Acyl-[acyl-carrier protein] + Malonyl-[acyl-carrier protein] <=> 3-Oxoacyl-[acyl-carrier protein] + CO2 + Acyl-carrier protein (R02768, EC 2.3.1.179). Catalysed by 3-oxoacyl-[acyl-carrier-protein] synthase II: fabF.
3-Oxoacyl-[acyl-carrier protein] <=> (3R)-3-Hydroxyacyl-[acyl-carrier protein]. (3R)-3-Hydroxyacyl-[acyl-carrier protein] + NADP+ <=> 3-Oxoacyl-[acyl-carrier protein] + NADPH + H+ (R02767, EC 1.1.1.100). Catalysed by 3-oxoacyl-[acyl-carrier protein] reductase: HRQ91_01020, fabG.
(3R)-3-Hydroxyacyl-[acyl-carrier protein] <=> trans-2,3-Dehydroacyl-[acyl-carrier protein]. (3R)-3-Hydroxyacyl-[acyl-carrier protein] <=> trans-2,3-Dehydroacyl-[acyl-carrier protein] + H2O (R10208, EC 4.2.1.59). Catalysed by 3-hydroxyacyl-[acyl-carrier-protein] dehydratase: fabZ.
trans-2,3-Dehydroacyl-[acyl-carrier protein] <=> Acyl-[acyl-carrier protein]. Acyl-[acyl-carrier protein] + NAD+ <=> trans-2,3-Dehydroacyl-[acyl-carrier protein] + NADH + H+ (R01403, EC 1.3.1.9). Catalysed by enoyl-[acyl-carrier protein] reductase / trans-2-enoyl-CoA reductase (NAD+): HRQ91_10585.
Hexadecanoyl-[acp] + Malonyl-[acyl-carrier protein] => 3-Oxostearoyl-[acp]. Hexadecanoyl-[acp] + Malonyl-[acyl-carrier protein] <=> 3-Oxostearoyl-[acp] + Acyl-carrier protein + CO2 (R07762, EC 2.3.1.179). Catalysed by 3-oxoacyl-[acyl-carrier-protein] synthase II: fabF.
3-Oxostearoyl-[acp] <=> (3R)-3-Hydroxyoctadecanoyl-[acyl-carrier protein]. 3-Oxostearoyl-[acp] + NADPH + H+ <=> (3R)-3-Hydroxyoctadecanoyl-[acyl-carrier protein] + NADP+ (R07763, EC 1.1.1.100). Catalysed by 3-oxoacyl-[acyl-carrier protein] reductase: HRQ91_01020, fabG.
(3R)-3-Hydroxyoctadecanoyl-[acyl-carrier protein] <=> (2E)-Octadecenoyl-[acp]. (3R)-3-Hydroxyoctadecanoyl-[acyl-carrier protein] <=> (2E)-Octadecenoyl-[acp] + H2O (R07764, EC 2.3.1.-, 4.2.1.-). Catalysed by 3-hydroxyacyl-[acyl-carrier-protein] dehydratase: fabZ.
Long-chain fatty acid => Long-chain acyl-CoA. ATP + Long-chain fatty acid + CoA <=> AMP + Diphosphate + Long-chain acyl-CoA (R00390, EC 6.2.1.3). Catalysed by long-chain-fatty-acid---CoA ligase: HRQ91_10610, HRQ91_11420, HRQ91_06520, HRQ91_06525.

Other genes on the map:
acpP (HRQ91_05580): acyl carrier protein [K02078]

Modules complete in this genome:
beta-Oxidation, acyl-CoA synthesis (M00086)
Fatty acid biosynthesis, elongation (M00083)
